Tetrahydrofolate biosynthesis in Paenimyroides marinum

Class: Cofactor biosynthesis. Proteins placed by automatic annotation (unreviewed entries).

Sub-pathway: 2-amino-4-hydroxy-6-hydroxymethyl-7,8-dihydropteridine diphosphate from 7,8-dihydroneopterin triphosphate
Step 3 of 4: dihydroneopterin aldolase (EC 4.1.2.25). Genes: SAMN02927937_02066 (A0A1H6M0T4)
  7,8-dihydroneopterin = 6-hydroxymethyl-7,8-dihydropterin + glycolaldehyde [RHEA:10540]

Sub-pathway: 7,8-dihydrofolate from 2-amino-4-hydroxy-6-hydroxymethyl-7,8-dihydropteridine diphosphate and 4-aminobenzoate
Step 1 of 2: dihydropteroate synthase (EC 2.5.1.15). Genes: SAMN02927937_00323 (A0A1H6JHL3), SAMN02927937_00921 (A0A1H6KDE7)
  (7,8-dihydropterin-6-yl)methyl diphosphate + 4-aminobenzoate = 7,8-dihydropteroate + diphosphate [RHEA:19949]

Sub-pathway: 5,6,7,8-tetrahydrofolate from 7,8-dihydrofolate
Step 1 of 1: dihydrofolate reductase (EC 1.5.1.3). Genes: SAMN02927937_00134 (A0A1H6IYK2)
  (6S)-5,6,7,8-tetrahydrofolate + NADP(+) = 7,8-dihydrofolate + NADPH + H(+) [RHEA:15009]

Not placed at a step:
Other members. Genes: SAMN02927937_00050 (A0A1H6J2Z7)
